Ddx23
Organism: Rattus norvegicus (translated from human by orthology)
Evidence: text mining, prediction, high-throughput screens or automatic expansion of pathway diagrams; not curated as such by hand
Identifier: G3V9M1

Text-mined or predicted regulation:
Phosphorylation at Ser14 by Cdk1 [KEA; PMID 17570479]; D4A5V8 [KEA; PMID 17570479]; Rps6ka3 [KEA; PMID 17570479]